PlantSEED subsystem: Alanine, serine, glycine metabolism

Organism: Sorghum bicolor. PlantSEED functional roles with their genes and reactions; genes were assigned by protein similarity to curated Arabidopsis enzymes.

Glutamate-glyoxylate aminotransferase (EC 2.6.1.4)
  genes: Sobic.002G006600
  2-Oxoglutarate + Glycine <=> L-Glutamate + Glyoxalate
L-alanine:glyoxylate aminotransferase (EC 2.6.1.44)
  genes: Sobic.001G379000, Sobic.001G488200, Sobic.002G006600, Sobic.007G213700, Sobic.009G172500
  2-Oxoglutarate + Glycine <=> L-Glutamate + Glyoxalate
  L-Alanine + Glyoxalate <=> Pyruvate + Glycine
Alanine transaminase (EC 2.6.1.2)
  genes: Sobic.001G260701, Sobic.001G260800, Sobic.002G006600, Sobic.002G211300, Sobic.002G375800
  2-Oxoglutarate + L-Alanine <=> Pyruvate + L-Glutamate
Phosphoserine aminotransferase (EC 2.6.1.52)
  genes: Sobic.001G498500
  2-Oxoglutarate + phosphoserine <=> L-Glutamate + 3-Phosphonooxypyruvate
D-3-phosphoglycerate dehydrogenase (EC 1.1.1.95)
  genes: Sobic.007G145000, Sobic.010G214100
  NAD + 3-Phosphoglycerate <=> NADH + H+ + 3-Phosphonooxypyruvate
Phosphoserine phosphatase (EC 3.1.3.3)
  genes: Sobic.005G194900
  H2O + phosphoserine => Phosphate + L-Serine
Serine--glyoxylate aminotransferase (EC 2.6.1.45)
  genes: Sobic.007G213700
  Glyoxalate + L-Serine <=> Glycine + Hydroxypyruvate
Low-specificity L-threonine aldolase (EC 4.1.2.48)
  genes: Sobic.006G147600, Sobic.006G147700
  L-Threonine <=> Glycine + Acetaldehyde
  L-Allothreonine <=> Glycine + Acetaldehyde
Serine hydroxymethyltransferase (EC 2.1.2.1)
  genes: Sobic.001G097100, Sobic.003G373600, Sobic.005G113300, Sobic.008G144800
  H2O + Glycine + 5-10-Methylenetetrahydrofolate <=> L-Serine + Tetrahydrofolate
Serine racemase (EC 5.1.1.18)
  genes: Sobic.006G173600
  L-Serine <=> D-Serine
D-serine dehydratase (EC 4.3.1.18)
  genes: Sobic.006G173600
  D-Serine => NH3 + Pyruvate
5,10-methenyltetrahydrofolate to 5-formyltetrahydrofolate hydrolase
  genes: Sobic.001G097100, Sobic.003G373600, Sobic.005G113300, Sobic.008G144800
  H2O + 5-10-Methenyltetrahydrofolate <=> H+ + 5-Formyltetrahydrofolate
Cysteine desulfurase (EC 2.8.1.7), IscS subfamily
  genes: Sobic.002G174900
  2 S-Adenosyl-L-methionine + L-Cysteine + Dethiobiotin => L-Alanine + 2 L-Methionine + BIOT + 2 5'-Deoxyadenosine
Cysteine desulfurase (EC 2.8.1.7), SufS subfamily
  genes: Sobic.004G132600, Sobic.005G014700
  L-Cysteine + L-Cysteine-Desulfurases <=> L-Alanine + H+ + Persulfurated-L-cysteine-desulfurases

Class: Amino acids

MetaCyc pathways covered: L-alanine biosynthesis II; glycine biosynthesis III; D-serine metabolism; L-alanine biosynthesis III; L-serine biosynthesis I